Organism: Homo sapiens
Evidence: text mining, prediction, high-throughput screens or automatic expansion of pathway diagrams; not curated as such by hand

Text-mined or predicted regulation:
- NFKB1 complex induces transcription of [this gene product] [ExTRI; PMID 16888033]
- NFKB1+NFKB2 complex induces transcription of [this gene product] [ExTRI; PMID 16888033]
- NFKB1+REL complex induces transcription of [this gene product] [ExTRI; PMID 16888033]
- NFKB1+RELA complex induces transcription of [this gene product] [ExTRI; PMID 16888033]
- NFKB1+RELB complex induces transcription of [this gene product] [ExTRI; PMID 16888033]
- NFKB2 complex induces transcription of [this gene product] [ExTRI; PMID 16888033]
- NFKB2+REL complex induces transcription of [this gene product] [ExTRI; PMID 16888033]
- NFKB2+RELA complex induces transcription of [this gene product] [ExTRI; PMID 16888033]
- NFKB2+RELB complex induces transcription of [this gene product] [ExTRI; PMID 16888033]
- REL complex induces transcription of [this gene product] [ExTRI; PMID 16888033]
- RELA complex induces transcription of [this gene product] [ExTRI; PMID 16888033]
- RELA+RELB complex induces transcription of [this gene product] [ExTRI; PMID 16888033]
- RELB complex induces transcription of [this gene product] [ExTRI; PMID 16888033]
- REL+RELA complex induces transcription of [this gene product] [ExTRI; PMID 16888033]
- REL+RELB complex induces transcription of [this gene product] [ExTRI; PMID 16888033]
- Transcription factors without a cited paper, each regulates transcription of [this gene product]: CEBPA, CTCF, EGR1, ETS1, FOXA1, HNF4A, MITF, TFAP2C, ZNF263 [PAZAR, DoRothEA confidence D]; FOS, STAT1 [PAZAR, ReMap, DoRothEA confidence B]; HOXA9, MEF2A, PAX5, STAT3, TBX21, THAP1, YY1 [ReMap, DoRothEA confidence D]; NFKB1 [ARACNe-GTEx, ReMap, DoRothEA confidence C]

Target: IFNGR2
Identifier: P38484
Protein name: Interferon gamma receptor 2